One subsystem of AGORA2 Nigerium massiliense SIT5, a genome-scale metabolic model of Nigerium massiliense SIT5, version 2.01: 20 reactions and 15 genes.
Reactions are grouped by the subsystem they have in other AGORA2 strains.

reaction | equation | compartment | EC | gene rule | PMID
4-amino-4-deoxychorismate synthase | chorismate + L-glutamine -> 4-amino-4-deoxychorismate + L-glutamate | cytoplasm | 2.6.1.85 | BN1187_RS12825 or BN1187_RS12825 | -
dihydrofolate synthase | ATP + Dihydropteroate + L-glutamate -> ADP + 7,8-Dihydrofolate + proton + hydrogenphosphate | cytoplasm | 6.3.2.12 | BN1187_RS09985 and BN1187_RS09985 | -
dihydrofolate reductase | 7,8-Dihydrofolate + Nicotinamide adenine dinucleotide phosphate <-> Folate + Nicotinamide adenine dinucleotide phosphate - reduced | cytoplasm | 1.5.1.3 | BN1187_RS03405 or BN1187_RS10475 or BN1187_RS11610 | -
Dihydrofolate Reductase | 7,8-Dihydrofolate + proton + Nicotinamide adenine dinucleotide phosphate - reduced <-> Nicotinamide adenine dinucleotide phosphate + 5,6,7,8-Tetrahydrofolate | cytoplasm | 1.5.1.3 | BN1187_RS10475 or BN1187_RS03405 or BN1187_RS11610 | -
TetrahydrofolateL-glutamate gamma-ligase (ADP-forming) | ATP + L-glutamate + 5,6,7,8-Tetrahydrofolate -> ADP + proton + hydrogenphosphate + Tetrahydrofolyl-[Glu](2) | cytoplasm | 6.3.2.17 | BN1187_RS09985 and BN1187_RS09985 | -
Formate-Tetrahydrofolate Ligase | ATP + Formate + 5,6,7,8-Tetrahydrofolate -> 10-Formyltetrahydrofolate + ADP + hydrogenphosphate | cytoplasm | 6.3.2.17 | BN1187_RS01205 | -
Folylpolyglutamate Synthetase (10Fthf) | 10-Formyltetrahydrofolate + ATP + 4 L-glutamate -> 10-formyltetrahydrofolate-[Glu](5) + ADP + 3 Water + proton + hydrogenphosphate | cytoplasm | 6.3.2.17 | BN1187_RS09985 and BN1187_RS09985 | -
formyltetrahydrofolate deformylase | 10-Formyltetrahydrofolate + Water -> Formate + proton + 5,6,7,8-Tetrahydrofolate | cytoplasm | 3.5.1.10 | BN1187_RS00610 | -
Methenyltetrahydrofolate Cyclohydrolase | Water + 5,10-Methenyltetrahydrofolate <-> 10-Formyltetrahydrofolate + proton | cytoplasm | 3.5.4.9 | BN1187_RS01205 or (BN1187_RS00650 and BN1187_RS00650) | -
alkaline phosphatase (Dihydroneopterin) | 7,8-dihydroneopterin 3-triphosphate(4-) + 3 Water -> Dihydroneopterin + 2 proton + 3 hydrogenphosphate | cytoplasm | 3.1.3.1 | BN1187_RS01965 or BN1187_RS03500 | -
dihydropteroate synthase | 2-Amino-4-hydroxy-6-hydroxymethyl-7,8-dihydropteridine + 4-Aminobenzoate -> Dihydropteroate + Water | cytoplasm | 2.5.1.15 | BN1187_RS03280 | -
5-Formethyltetrahydrofolate Cyclo-Ligase | 5-formyltetrahydrofolate(2-) + ATP -> ADP + 5,10-Methenyltetrahydrofolate + hydrogenphosphate | cytoplasm | 6.3.3.2 | BN1187_RS02705 | -
Methylenetetrahydrofolate Dehydrogenase (NADP) | 5,10-Methylenetetrahydrofolate + Nicotinamide adenine dinucleotide phosphate <-> 5,10-Methenyltetrahydrofolate + Nicotinamide adenine dinucleotide phosphate - reduced | cytoplasm | 1.5.1.5 | BN1187_RS00650 and BN1187_RS00650 | -
2-amino-4-hydroxy-6-hydroxymethyldihydropteridine diphosphokinase | 2-Amino-4-hydroxy-6-hydroxymethyl-7,8-dihydropteridine + ATP -> 2-Amino-4-hydroxy-6-hydroxymethyl-7,8-dihydropteridine diphosphate + AMP + proton | cytoplasm | 2.7.6.3 | BN1187_RS03270 | -
dihydropteroate synthase | 2-Amino-4-hydroxy-6-hydroxymethyl-7,8-dihydropteridine diphosphate + 4-Aminobenzoate -> Dihydropteroate + Diphosphate | cytoplasm | 2.5.1.15 | BN1187_RS03280 | -
methylenetetrahydrofolate reductase NADPH2 | 5-Methyltetrahydrofolate + Nicotinamide adenine dinucleotide phosphate <-> 2 proton + 5,10-Methylenetetrahydrofolate + Nicotinamide adenine dinucleotide phosphate - reduced | cytoplasm | 1.5.1.20 | BN1187_RS11195 | -
GTP 7, 8-8, 9-Dihydrolase | GTP + Water -> Formamidopyrimidine nucleoside triphosphate | cytoplasm | 3.5.4.16 | BN1187_RS03285 | -
Formamidopyrimidine Nucleoside Triphosphate 7, 8-8, 9-Dihydrolase | Formamidopyrimidine nucleoside triphosphate + Water -> 2,5-Diaminopyrimidine nucleoside triphosphate + Formate + proton | cytoplasm | 3.5.4.16 | BN1187_RS03285 | -
GTP 7, 8-8, 9-Dihydrolase | 2,5-Diaminopyrimidine nucleoside triphosphate -> 2,5-Diamino-6-(5-triphosphoryl-3,4-trihydroxy-2-oxopentyl)- amino-4-oxopyrimidine | cytoplasm | 3.5.4.16 | BN1187_RS03285 | -
2-Amino-4-Hydroxy-6- (Erythro-1, 2, 3-Trihydroxypropyl) Dihydropteridine Triphosphate 7, 8-8, 9-Dihydrolase | 7,8-dihydroneopterin 3-triphosphate(4-) + Water -> 2,5-Diamino-6-(5-triphosphoryl-3,4-trihydroxy-2-oxopentyl)- amino-4-oxopyrimidine | cytoplasm | 3.5.4.16 | BN1187_RS03285 | -

Subsystem: Folate metabolism